Organism: Selaginella moellendorffii
Source: MapMan bin assignment (PLAZA 5.0)

Genes assigned to this bin (1):
- SMO200G0225

MapMan bin: DNA damage response > nucleotide excision repair (NER) > global genome nucleotide excision repair (GG-NER) > UV-damaged DNA-binding protein (UV-DDB) heterodimer > component DDB2
Identifier: 14.6.1.3.2
Parent bin: DNA damage response > nucleotide excision repair (NER) > global genome nucleotide excision repair (GG-NER) > UV-damaged DNA-binding protein (UV-DDB) heterodimer
